Metabolic network rhea_HYPBU of Hyperthermus butylicus (strain DSM 5456 / JCM 9403 / PLM1-5): one group of reactions.

- D-aminoacyl-tRNA deacylase: a tRNA + a D-alpha-amino acid <=> a D-aminoacyl-tRNA + H2O [generic compartment 1]. Genes: HBUT_RS04100
- D-aminoacyl-tRNA deacylase: glycyl-tRNA(Ala) + H2O <=> tRNA(Ala) + glycine [generic compartment 1]. Genes: HBUT_RS04100
- 5'-nucleotidase: a ribonucleoside + phosphate <=> a ribonucleoside 5'-phosphate + H2O [generic compartment 1]. Genes: surE

Group: Hydrolases: acting on ester bonds (EC 3.1)
